CTP biosynthesis via de novo pathway in Bifidobacterium myosotis

Class: Pyrimidine metabolism. Proteins placed by automatic annotation (unreviewed entries).

Sub-pathway: UDP from UMP (UMPK route)
Step 1 of 1: UMP kinase (EC 2.7.4.22). Genes: pyrH (BMYO_1992, A0A261FEP0)
  UMP + ATP = UDP + ADP [RHEA:24400]

Sub-pathway: CTP from UDP
Step 2 of 2: CTP synthase (glutamine hydrolyzing) (EC 6.3.4.2). Genes: pyrG (BMYO_2056, A0A261FDY1)
  UTP + L-glutamine + ATP + H2O = CTP + L-glutamate + ADP + phosphate + 2 H(+) [RHEA:26426]
  L-glutamine + H2O = L-glutamate + NH4(+) [RHEA:15889]
  UTP + NH4(+) + ATP = CTP + ADP + phosphate + 2 H(+) [RHEA:16597]
